2-deoxy-D-ribose 1-phosphate degradation in Gulosibacter chungangensis

Class: Carbohydrate degradation. Proteins placed by automatic annotation (unreviewed entries).

Sub-pathway: D-glyceraldehyde 3-phosphate and acetaldehyde from 2-deoxy-alpha-D-ribose 1-phosphate
Step 2 of 2: deoxyribose-phosphate aldolase (EC 4.1.2.4). Genes: deoC (F8O05_10635, A0A7J5BB63)
  2-deoxy-D-ribose 5-phosphate = D-glyceraldehyde 3-phosphate + acetaldehyde [RHEA:12821]
